Galactose metabolism - Caldicellulosiruptor kronotskyensis
KEGG pathway ckn00052
Organism: Caldicellulosiruptor kronotskyensis (Prokaryotes > Bacteria > other Bacillota > Caldicellulosiruptor)
Derived from the reference map by orthology, which does not show that the pathway is active here.
Class: Metabolism > Carbohydrate metabolism

UDP-Gal biosynthesis, Gal => UDP-Gal (module M00554, complete in this genome)
1. alpha-D-Galactose => alpha-D-Galactose 1-phosphate. ATP + alpha-D-Galactose <=> ADP + alpha-D-Galactose 1-phosphate (R01092, EC 2.7.1.6). Catalysed by galactokinase: Calkro_1734.
2. alpha-D-Galactose 1-phosphate <=> UDP-alpha-D-galactose. UDP-glucose + alpha-D-Galactose 1-phosphate <=> D-Glucose 1-phosphate + UDP-alpha-D-galactose (R00955, EC 2.7.7.12). Catalysed by UDPglucose--hexose-1-phosphate uridylyltransferase: Calkro_1735.

UDP-Galf biosynthesis, UDP-Glc => UDP-Galf (module M01004, complete in this genome)
1. UDP-glucose <=> UDP-alpha-D-galactose (R00291, EC 5.1.3.2). Catalysed by UDP-glucose 4-epimerase: Calkro_1548, Calkro_1733.
2. UDP-alpha-D-galactose <=> UDP-alpha-D-galactofuranose (R00505, EC 5.4.99.9). Catalysed by UDP-galactopyranose mutase: Calkro_0049.

Further reactions
D-Tagatose 6-phosphate <=> D-Tagatose 1,6-bisphosphate. D-Tagatose 6-phosphate + ATP <=> D-Tagatose 1,6-bisphosphate + ADP (R03236, EC 2.7.1.11). Catalysed by 6-phosphofructokinase 1: Calkro_1436; ATP-dependent phosphofructokinase / diphosphate-dependent phosphofructokinase: Calkro_0890.
D-Tagatose 1,6-bisphosphate <=> Glycerone phosphate + D-Glyceraldehyde 3-phosphate (R01069, EC 4.1.2.40). Catalysed by D-tagatose-1,6-bisphosphate aldolase subunit GatZ/KbaZ: Calkro_0564.
D-Tagatose 6-phosphate <=> D-Tagatose 1,6-bisphosphate. CTP + D-Tagatose 6-phosphate <=> CDP + D-Tagatose 1,6-bisphosphate (R03237, EC 2.7.1.11). Catalysed by 6-phosphofructokinase 1: Calkro_1436.
D-Tagatose 6-phosphate <=> D-Tagatose 1,6-bisphosphate. UTP + D-Tagatose 6-phosphate <=> UDP + D-Tagatose 1,6-bisphosphate (R03238, EC 2.7.1.11). Catalysed by 6-phosphofructokinase 1: Calkro_1436.
D-Tagatose 6-phosphate <=> D-Tagatose 1,6-bisphosphate. ITP + D-Tagatose 6-phosphate <=> IDP + D-Tagatose 1,6-bisphosphate (R03239, EC 2.7.1.11). Catalysed by 6-phosphofructokinase 1: Calkro_1436.
Lactose => alpha-D-Glucose + D-Galactose. Lactose + H2O <=> alpha-D-Glucose + D-Galactose (R01678, EC 3.2.1.23). Catalysed by beta-galactosidase: Calkro_0164, Calkro_1796.
alpha-D-Glucose <=> alpha-D-Glucose 6-phosphate. ATP + alpha-D-Glucose <=> ADP + alpha-D-Glucose 6-phosphate (R01786, EC 2.7.1.2). Catalysed by glucokinase: Calkro_2082.
Galactan => D-Galactose. Galactan + H2O <=> D-Galactose + Galactan (R01105, EC 3.2.1.23). Catalysed by beta-galactosidase: Calkro_0164, Calkro_1796; beta-galactosidase: Calkro_0788, Calkro_0289.
alpha-D-Galactosyl-(1->3)-1D-myo-inositol <=> D-Galactose + myo-Inositol. alpha-D-Galactosyl-(1->3)-1D-myo-inositol + H2O <=> myo-Inositol + D-Galactose (R01194, EC 3.2.1.22). Catalysed by alpha-galactosidase: Calkro_0579, Calkro_1590; alpha-galactosidase: Calkro_2165.
Raffinose => Sucrose. Raffinose + H2O <=> D-Galactose + Sucrose (R01103, EC 3.2.1.22). Catalysed by alpha-galactosidase: Calkro_0579, Calkro_1590; alpha-galactosidase: Calkro_2165.
Sucrose => D-Glucose + D-Fructose. Sucrose + H2O <=> D-Fructose + D-Glucose (R00801, EC 3.2.1.10). Catalysed by oligo-1,6-glucosidase: Calkro_2408.
Melibiose => D-Galactose + D-Glucose. Melibiose + H2O <=> D-Galactose + D-Glucose (R01101, EC 3.2.1.22). Catalysed by alpha-galactosidase: Calkro_0579, Calkro_1590; alpha-galactosidase: Calkro_2165.
Stachyose => D-Galactose + Raffinose. Stachyose + H2O <=> Raffinose + D-Galactose (R03634, EC 3.2.1.22). Catalysed by alpha-galactosidase: Calkro_0579, Calkro_1590; alpha-galactosidase: Calkro_2165.
D-Gal alpha 1->6D-Gal alpha 1->6D-Glucose => Melibiose + D-Galactose. D-Gal alpha 1->6D-Gal alpha 1->6D-Glucose + H2O <=> D-Galactose + Melibiose (R05549, EC 3.2.1.22). Catalysed by alpha-galactosidase: Calkro_0579, Calkro_1590; alpha-galactosidase: Calkro_2165.
D-Glucose 1-phosphate <=> UDP-glucose. UTP + D-Glucose 1-phosphate <=> Diphosphate + UDP-glucose (R00289, EC 2.7.7.9). Catalysed by UTP--glucose-1-phosphate uridylyltransferase: Calkro_1545.
3-beta-D-Galactosyl-sn-glycerol <=> Glycerol + D-Galactose. 3-beta-D-Galactosyl-sn-glycerol + H2O <=> D-Galactose + Glycerol (R01104, EC 3.2.1.22). Catalysed by alpha-galactosidase: Calkro_0579, Calkro_1590; alpha-galactosidase: Calkro_2165.
Epimelibiose <=> D-Mannose + D-Galactose. Epimelibiose + H2O <=> D-Mannose + D-Galactose (R01329, EC 3.2.1.22). Catalysed by alpha-galactosidase: Calkro_0579, Calkro_1590; alpha-galactosidase: Calkro_2165.
Melibiitol <=> D-Sorbitol + D-Galactose. Melibiitol + H2O <=> D-Sorbitol + D-Galactose (R02926, EC 3.2.1.22). Catalysed by alpha-galactosidase: Calkro_0579, Calkro_1590; alpha-galactosidase: Calkro_2165.

Modules complete in this genome
UDP-Gal biosynthesis, Gal => UDP-Gal (M00554)
UDP-Galf biosynthesis, UDP-Glc => UDP-Galf (M01004)
